MapMan bin: RNA biosynthesis > organelle machinery > transcriptional regulation
Species: Brachypodium distachyon
Database: MapMan bin assignment (PLAZA 5.0)
Identifier: 15.6.2
Parent bin: RNA biosynthesis > organelle machinery
Child terms with annotated genes: RNA biosynthesis > organelle machinery > transcriptional regulation > basal transcription factor (Sigma) (7); RNA biosynthesis > organelle machinery > transcriptional regulation > transcription factor (mTERF) (41)

RNA biosynthesis > organelle machinery > transcriptional regulation > basal transcription factor (Sigma) (7):
Bradi2g14545 LOC100828028 LOC100821196 LOC100832494 LOC100835147 LOC100827900 LOC104582577

RNA biosynthesis > organelle machinery > transcriptional regulation > transcription factor (mTERF) (41):
- Bradi2g25374
- LOC100821081 (transcription termination factor MTEF18, mitochondrial)
- LOC100837156 (uncharacterized LOC100837156)
- Bradi1g71745
- Bradi3g59147
- Bradi3g00840
- LOC100843561 (transcription termination factor MTERF4, chloroplastic)
- LOC104583401 (uncharacterized LOC104583401)
- LOC100821443 (transcription termination factor MTERF4, chloroplastic)
- LOC100828669 (uncharacterized LOC100828669)
- LOC104581607 (uncharacterized LOC104581607)
- LOC100825825 (transcription termination factor MTERF4, chloroplastic)
- LOC100827317 (uncharacterized LOC100827317)
- LOC100842672 (uncharacterized LOC100842672)
- LOC100823526 (uncharacterized LOC100823526)
- Bradi4g23217
- LOC100826866 (transcription termination factor MTERF8, chloroplastic)
- LOC112268504 (transcription termination factor MTEF1, chloroplastic-like)
- LOC100838407 (transcription termination factor MTEF1, chloroplastic)
- LOC100838072 (uncharacterized LOC100838072)
- LOC100824727 (transcription termination factor MTERF2, chloroplastic)
- LOC100829532 (transcription termination factor MTEF1, chloroplastic)
- Bradi3g00774
- LOC100837765 (uncharacterized LOC100837765)
- LOC100843823 (transcription termination factor MTERF9, chloroplastic)
- LOC100840205 (uncharacterized LOC100840205)
- LOC100833632 (uncharacterized LOC100833632)
- LOC100846622 (uncharacterized LOC100846622)
- LOC100829421 (transcription termination factor MTERF15, mitochondrial)
- LOC100837461 (transcription termination factor MTEF1, chloroplastic)
- LOC100821303 (transcription termination factor MTERF8, chloroplastic)
- LOC100833278 (uncharacterized LOC100833278)
- Bradi3g59160
- LOC100828826 (uncharacterized LOC100828826)
- LOC100840237 (uncharacterized LOC100840237)
- LOC100838727 (transcription termination factor MTERF2, chloroplastic)
- LOC100829312 (transcription termination factor MTERF5, chloroplastic)
- LOC100822558 (transcription termination factor MTEF18, mitochondrial)
- LOC100820939 (uncharacterized LOC100820939)
- LOC100822472 (transcription termination factor MTEF1, chloroplastic)
- LOC100827502 (transcription termination factor MTERF6, chloroplastic/mitochondrial)
